A KEGG organism pathway
Organism: Solitalea canadensis (Prokaryotes > Bacteria > Bacteroidota > Solitalea)
Genes are placed on KEGG's reference pathway by orthology. The organism may not use every step.

## Reactions
- L-Asparagine => L-Aspartate. L-Asparagine + H2O <=> L-Aspartate + Ammonia (R00485, EC 3.5.1.1). Catalysed by L-asparaginase: Solca_3766, Solca_4391; L-asparaginase / beta-aspartyl-peptidase: Solca_3257.
- 3-Cyano-L-alanine => gamma-Glutamyl-beta-cyanoalanine. 3-Cyano-L-alanine + L-Glutamate <=> gamma-Glutamyl-beta-cyanoalanine + H2O (R03970, EC 2.3.2.2). Catalysed by gamma-glutamyltranspeptidase / glutathione hydrolase: Solca_3145.
- 3-Aminopropiononitrile => gamma-Glutamyl-beta-aminopropiononitrile. 3-Aminopropiononitrile + L-Glutamate <=> gamma-Glutamyl-beta-aminopropiononitrile + H2O (R03971, EC 2.3.2.2). Catalysed by gamma-glutamyltranspeptidase / glutathione hydrolase: Solca_3145.
- Dhurrin => (S)-4-Hydroxymandelonitrile. Dhurrin + H2O <=> (S)-4-Hydroxymandelonitrile + beta-D-Glucose (R10035, EC 3.2.1.21). Catalysed by beta-glucosidase: Solca_0061, Solca_0062, Solca_0115, Solca_0308, Solca_0312, Solca_0314, Solca_1620, Solca_2759, Solca_3674, Solca_3675.
- Glycine <=> L-Serine. 5,10-Methylenetetrahydrofolate + Glycine + H2O <=> Tetrahydrofolate + L-Serine (R00945, EC 2.1.2.1). Catalysed by glycine hydroxymethyltransferase: Solca_4333.
- Prunasin => Mandelonitrile. Prunasin + H2O <=> Mandelonitrile + D-Glucose (R02558, EC 3.2.1.21). Catalysed by beta-glucosidase: Solca_0061, Solca_0062, Solca_0115, Solca_0308, Solca_0312, Solca_0314, Solca_1620, Solca_2759, Solca_3674, Solca_3675.
- Amygdalin => Prunasin. Prunasin + D-Glucose <=> Amygdalin + H2O (R02985, EC 3.2.1.21). Catalysed by beta-glucosidase: Solca_0061, Solca_0062, Solca_0115, Solca_0308, Solca_0312, Solca_0314, Solca_1620, Solca_2759, Solca_3674, Solca_3675.
- Lotaustralin => (2R)-2-Hydroxy-2-methylbutanenitrile. Lotaustralin + H2O <=> (2R)-2-Hydroxy-2-methylbutanenitrile + beta-D-Glucose (R10039, EC 3.2.1.21). Catalysed by beta-glucosidase: Solca_0061, Solca_0062, Solca_0115, Solca_0308, Solca_0312, Solca_0314, Solca_1620, Solca_2759, Solca_3674, Solca_3675.
- Linamarin => Acetone cyanohydrin. Linamarin + H2O <=> Acetone cyanohydrin + beta-D-Glucose (R10040, EC 3.2.1.21). Catalysed by beta-glucosidase: Solca_0061, Solca_0062, Solca_0115, Solca_0308, Solca_0312, Solca_0314, Solca_1620, Solca_2759, Solca_3674, Solca_3675.

This pathway is Cyanoamino acid metabolism - Solitalea canadensis.
KEGG pathway scn00460
Class: Metabolism > Metabolism of other amino acids
